AGORA2 Clostridium saccharolyticum WM1: Pyrimidine catabolism
Organism: Clostridium saccharolyticum WM1
18 reactions and 15 genes.

reaction | equation | compartment | EC | gene rule | PMID
CSND: Cytosine Deaminase | cytosine + Water + proton → Ammonium + uracil | cytosol | 3.5.4.1 | CLOSA_RS00270 | -
PYNP2r: Pyrimidine-Nucleoside Phosphorylase (Uracil) | hydrogenphosphate + Uridine ⇌ alpha-D-Ribose 1-phosphate + uracil | cytosol | 2.4.2.2, 2.4.2.3 | CLOSA_RS05530 or (CLOSA_RS02540 or CLOSA_RS02545 or CLOSA_RS02510 or CLOSA_RS08520) | -
PYNP1: pyrimidine-nucleoside phosphorylase (cytosine) | cytosine + alpha-D-Ribose 1-phosphate → Cytidine + hydrogenphosphate | cytosol | 2.4.2.2 | CLOSA_RS05530 | -
CYTD: Cytidine Deaminase | Cytidine + Water + proton → Ammonium + Uridine | cytosol | 3.5.4.5 | CLOSA_RS05525 or CLOSA_RS08530 | -
DCMPDA: DCMP Deaminase | dCMP + Water + proton ⇌ dUMP + Ammonium | cytosol | 3.5.4.12 | CLOSA_RS01810 | -
NTD1: 5-Nucleotidase (dUMP) | dUMP + Water → Deoxyuridine + hydrogenphosphate | cytosol | 3.1.3.5, 3.1.3.89 | CLOSA_RS18065 | -
DHPM1: Dihydropyrimidinase (5, 6-Dihydrouracil) | 5,6-dihydrouracil + Water → N-carbamoyl-beta-alaninate + proton | cytosol | 3.5.2.2 | CLOSA_RS05340 | -
UPPN: B-Ureidopropionase | N-carbamoyl-beta-alaninate + Water + 2 proton → beta-alanine + Carbon dioxide + Ammonium | cytosol | 3.5.1.6 | CLOSA_RS10175 | -
DHPM2: Dihydropyrimidinase (Dihydrothymine) | 5,6-dihydrothymine + Water → 3-Ureidoisobutyrate + proton | cytosol | 3.5.2.2 | CLOSA_RS05340 | -
BUP2: Beta-Ureidopropionase (D-3-Amino-Isobutanoate Forming) | 3-Ureidoisobutyrate + Water + 2 proton → D-3-Amino-isobutanoate + Carbon dioxide + Ammonium | cytosol | - | CLOSA_RS10175 | -
DUTPDP: DUTP Diphosphatase | dUTP + Water → dUMP + proton + Diphosphate | cytosol | 3.6.1.-, 3.6.1.23, 3.6.1.9 | CLOSA_RS12640 | -
MCSNAH1r: 5-Methylcytosine aminohydrolase | 5-Methylcytosine + Water + proton → Ammonium + Thymine | cytosol | 3.5.4.1 | CLOSA_RS00270 | -
NTD3: 5-Nucleotidase (dCMP) | dCMP + Water → Deoxycytidine + hydrogenphosphate | cytosol | 3.1.3.5, 3.1.3.89 | CLOSA_RS18065 | -
DCYTD: Deoxycytidine Deaminase | Deoxycytidine + Water + proton → Deoxyuridine + Ammonium | cytosol | 3.5.4.5 | CLOSA_RS08530 or CLOSA_RS05525 | -
NTD4: 5-Nucleotidase (CMP) | CMP + Water → Cytidine + hydrogenphosphate | cytosol | 3.1.3.5, 3.1.3.91 | CLOSA_RS18065 | -
NTD5: 5-Nucleotidase (dTMP) | dTMP + Water → hydrogenphosphate + Thymidine | cytosol | 3.1.3.35, 3.1.3.5, 3.1.3.89 | CLOSA_RS18065 | -
UP4GH: P1,P4-Bis(5-nucleosyl)-tetraphosphate nucleotidohydrolase | Water + P1,P4-Bis(5-uridyl) tetraphosphate; UppppU ⇌ 2 proton + UMP + UTP | cytosol | 3.6.1.17 | CLOSA_RS00790 or CLOSA_RS00885 | -
NTD2: 5-Nucleotidase (UMP) | Water + UMP → hydrogenphosphate + Uridine | cytosol | 3.1.3.5 | CLOSA_RS18065 | -

Genes: CLOSA_RS10175, CLOSA_RS00270, CLOSA_RS05525, CLOSA_RS08530, CLOSA_RS01810, CLOSA_RS05340, CLOSA_RS12640, CLOSA_RS18065, CLOSA_RS05530, CLOSA_RS02540, CLOSA_RS02545, CLOSA_RS02510, CLOSA_RS08520, CLOSA_RS00790, CLOSA_RS00885